Organism: Cenchrus purpureus
Source: MapMan bin assignment (PLAZA 5.0)

Genes assigned to this bin (7):
GWHGAORA005227, GWHGAORA005273, GWHGAORA011062, GWHGAORA011076, GWHGAORA040346, GWHGAORA040398, GWHGAORA042613

MapMan bin: RNA biosynthesis > DNA-dependent RNA polymerase (Pol) complexes > Pol I-V shared regulatory components > subunit 10
Identifier: 15.1.6.8
Parent bin: RNA biosynthesis > DNA-dependent RNA polymerase (Pol) complexes > Pol I-V shared regulatory components
